# Solute transport > carrier-mediated transport > APC superfamily > NCS-2 family > purine transporter (AZG)

Organism: Solanum lycopersicum
Source: MapMan bin assignment (MapMan store resource 539)

Genes assigned to this bin (2):
- LOC101259342 (adenine/guanine permease AZG1)
- LOC101260123 (adenine/guanine permease AZG2)

Identifier: 24.2.3.3.1
Parent bin: Solute transport > carrier-mediated transport > APC superfamily > NCS-2 family
